S-adenosyl-L-methionine biosynthesis in Hydatigera taeniaeformis

Class: Amino-acid biosynthesis. Proteins placed by automatic annotation (unreviewed entries).

Sub-pathway: S-adenosyl-L-methionine from L-methionine
Step 1 of 1: methionine adenosyltransferase (EC 2.5.1.6). Genes: TTAC_LOCUS8557 (A0A0R3X548)
  L-methionine + ATP + H2O = S-adenosyl-L-methionine + phosphate + diphosphate [RHEA:21080]
